Starch and sucrose metabolism in Enterococcus faecalis ERR2221341
Subsystem of AGORA2 Enterococcus faecalis ERR2221341, a genome-scale metabolic model of Enterococcus faecalis ERR2221341, version 2.01. It holds 10 reactions and 11 genes.

- cellobiose + H2O → 2 D-glucose in the cytosol. 1,4-beta-D-Glucan glucohydrolase (EC 3.2.1.21), encoded by ERR2221341.contigs.RAST.CDS.1889 or ERR2221341.contigs.RAST.CDS.2182 or ERR2221341.contigs.RAST.CDS.104 or ERR2221341.contigs.RAST.CDS.1894.
- H2O + alpha-Methyl-D-glucoside ⇌ D-glucose + methanol in the cytosol. beta-glucosidase (methyl-alpha-D-glucoside) (EC 3.2.1.21), encoded by ERR2221341.contigs.RAST.CDS.1889 or ERR2221341.contigs.RAST.CDS.2182 or ERR2221341.contigs.RAST.CDS.1894 or ERR2221341.contigs.RAST.CDS.104.
- H2O + beta-Methylglucoside ⇌ D-glucose + methanol in the cytosol. beta-glucosidase (EC 3.2.1.21), encoded by ERR2221341.contigs.RAST.CDS.1894 or ERR2221341.contigs.RAST.CDS.104 or ERR2221341.contigs.RAST.CDS.2182 or ERR2221341.contigs.RAST.CDS.1889.
- Maltose + phosphate ⇌ beta D-Glucose 1-phosphate + D-glucose in the cytosol. Maltose phosphorylase (EC 2.4.1.8), encoded by ERR2221341.contigs.RAST.CDS.441 and unknown gene.
- phosphate + Trehalose ⇌ beta D-Glucose 1-phosphate + D-glucose in the cytosol. alpha,alpha-Trehalose:orthophosphate beta-D-glucosyltransferase (EC 2.4.1.64), encoded by unknown gene and ERR2221341.contigs.RAST.CDS.441.
- H2O + Sucrose 6-phosphate → D-Fructose + D-Glucose 6-phosphate in the cytosol. beta-fructofuranosidase (EC 3.2.1.26), no gene assigned.
- phosphate + alpha,alpha-Trehalose 6-phosphate ⇌ D-Glucose 1-phosphate + D-Glucose 6-phosphate in the cytosol. trehalose 6-phosphate:phosphate b-D-glucosyltransferase (EC 2.4.1.216), encoded by ERR2221341.contigs.RAST.CDS.892.
- H2O + Maltose → 2 D-glucose in the cytosol. Alpha-Glucosidase (EC 3.2.1.20), encoded by ERR2221341.contigs.RAST.CDS.1999 or ERR2221341.contigs.RAST.CDS.2394.
- H2O + Maltose 6-phosphate → D-Glucose 6-phosphate + D-glucose in the cytosol. maltose-6-phosphate hydrolase (EC 3.2.1.122), no gene assigned.
- Acetyl-CoA + Maltose ⇌ Acetyl-maltose + CoA in the cytosol. maltose O-acetyltransferase (EC 2.3.1.79), encoded by ERR2221341.contigs.RAST.CDS.29 or ERR2221341.contigs.RAST.CDS.765 or ERR2221341.contigs.RAST.CDS.990.